One subsystem of YL32 (AGStecher/OMM12-Resource), a genome-scale metabolic model of Enterocloster clostridioformis: 3 reactions and 1 gene.

1. ATP:choline phosphotransferase, EC 2.7.1.32
   ATP + Choline -> H+ + ADP + Phosphocholine  (cytosol)
   Genes: QQR03196_1

2. CTP:choline-phosphate cytidylyltransferase, EC 2.7.7.15
   CTP + Phosphocholine <-> PPi + CDPcholine  (cytosol)
   Genes: QQR03196_1

3. CTP:choline-phosphate cytidylyltransferase, EC 2.7.7.15
   CTP + 2-Trimethylaminoethylphosphonate <-> PPi + CMP-2-trimethylaminoethylphosphonate  (cytosol)
   Genes: QQR03196_1

Subsystem: cell-surface glycoconjugate-linked phosphocholine biosynthesis